Organism: Pseudomonas abietaniphila. Proteins placed by automatic annotation (unreviewed entries).

Member: D-alanine--D-alanine ligase (EC 6.3.2.4). Genes: ddl (SAMN05216605_108287, A0A1G8FQX7), ddl (SAMN05216605_112196, A0A1G8JXT0)
  2 D-alanine + ATP = D-alanyl-D-alanine + ADP + phosphate + H(+) [RHEA:11224]
Member: UDP-N-acetylmuramate dehydrogenase (EC 1.3.1.98). Genes: murB (SAMN05216605_11960, A0A1G8PNP9)
  UDP-N-acetyl-alpha-D-muramate + NADP(+) = UDP-N-acetyl-3-O-(1-carboxyvinyl)-alpha-D-glucosamine + NADPH + H(+) [RHEA:12248]
Member: glutamate racemase (EC 5.1.1.3). Genes: murI (SAMN05216605_10835, A0A1G8EZ07)
  L-glutamate = D-glutamate [RHEA:12813]
Member: UDP-N-acetylmuramoyl-L-alanine--D-glutamate ligase (EC 6.3.2.9). Genes: murD (SAMN05216605_108283, A0A1G8FQI8)
  UDP-N-acetyl-alpha-D-muramoyl-L-alanine + D-glutamate + ATP = UDP-N-acetyl-alpha-D-muramoyl-L-alanyl-D-glutamate + ADP + phosphate + H(+) [RHEA:16429]
Member: UDP-N-acetylglucosamine 1-carboxyvinyltransferase (EC 2.5.1.7). Genes: murA (SAMN05216605_108247, A0A1G8FLW4)
  phosphoenolpyruvate + UDP-N-acetyl-alpha-D-glucosamine = UDP-N-acetyl-3-O-(1-carboxyvinyl)-alpha-D-glucosamine + phosphate [RHEA:18681]
Member: UDP-N-acetylmuramate--L-alanine ligase (EC 6.3.2.8). Genes: murC (SAMN05216605_108286, A0A1G8FQY9)
  UDP-N-acetyl-alpha-D-muramate + L-alanine + ATP = UDP-N-acetyl-alpha-D-muramoyl-L-alanine + ADP + phosphate + H(+) [RHEA:23372]
Member: UDP-N-acetylmuramoyl-L-alanyl-D-glutamate--2,6-diaminopimelate ligase (EC 6.3.2.13). Genes: murE (SAMN05216605_108280, A0A1G8FQ75)
  UDP-N-acetyl-alpha-D-muramoyl-L-alanyl-D-glutamate + meso-2,6-diaminopimelate + ATP = UDP-N-acetyl-alpha-D-muramoyl-L-alanyl-gamma-D-glutamyl-meso-2,6-diaminopimelate + ADP + phosphate + H(+) [RHEA:23676]
Member: peptidoglycan glycosyltransferase (EC 2.4.99.28). Genes: SAMN05216605_10371 (A0A1G7WVG5), SAMN05216605_103331 (A0A1G7XMM4), mtgA (SAMN05216605_104240, A0A1G7ZDC3), ftsW (SAMN05216605_108284, A0A1G8FQJ2), SAMN05216605_112188 (A0A1G8JX37), mrdB (SAMN05216605_11681, A0A1G8MX83), SAMN05216605_13028 (A0A1G8TT65)
  [GlcNAc-(1->4)-Mur2Ac(oyl-L-Ala-gamma-D-Glu-L-Lys-D-Ala-D-Ala)](n)-di-trans,octa-cis-undecaprenyl diphosphate + beta-D-GlcNAc-(1->4)-Mur2Ac(oyl-L-Ala-gamma-D-Glu-L-Lys-D-Ala-D-Ala)-di-trans,octa-cis-undecaprenyl diphosphate = [GlcNAc-(1->4)-Mur2Ac(oyl-L-Ala-gamma-D-Glu-L-Lys-D-Ala-D-Ala)](n+1)-di-trans,octa-cis-undecaprenyl diphosphate + di-trans,octa-cis-undecaprenyl diphosphate + H(+) [RHEA:23708]
Member: UDP-N-acetylmuramoyl-tripeptide--D-alanyl-D-alanine ligase (EC 6.3.2.10). Genes: murF (SAMN05216605_108281, A0A1G8FQA1)
  D-alanyl-D-alanine + UDP-N-acetyl-alpha-D-muramoyl-L-alanyl-gamma-D-glutamyl-meso-2,6-diaminopimelate + ATP = UDP-N-acetyl-alpha-D-muramoyl-L-alanyl-gamma-D-glutamyl-meso-2,6-diaminopimeloyl-D-alanyl-D-alanine + ADP + phosphate + H(+) [RHEA:28374]
Member: phospho-N-acetylmuramoyl-pentapeptide-transferase (EC 2.7.8.13). Genes: mraY (SAMN05216605_108282, A0A1G8FQG4)
  UDP-N-acetyl-alpha-D-muramoyl-L-alanyl-gamma-D-glutamyl-meso-2,6-diaminopimeloyl-D-alanyl-D-alanine + di-trans,octa-cis-undecaprenyl phosphate = di-trans,octa-cis-undecaprenyl diphospho-N-acetyl-alpha-D-muramoyl-L-alanyl-D-glutamyl-meso-2,6-diaminopimeloyl-D-alanyl-D-alanine + UMP [RHEA:28386]
Member: undecaprenyldiphospho-muramoylpentapeptide beta-N-acetylglucosaminyltransferase (EC 2.4.1.227). Genes: murG (SAMN05216605_108285, A0A1G8FQS7)
  di-trans,octa-cis-undecaprenyl diphospho-N-acetyl-alpha-D-muramoyl-L-alanyl-D-glutamyl-meso-2,6-diaminopimeloyl-D-alanyl-D-alanine + UDP-N-acetyl-alpha-D-glucosamine = di-trans,octa-cis-undecaprenyl diphospho-[N-acetyl-alpha-D-glucosaminyl-(1->4)]-N-acetyl-alpha-D-muramoyl-L-alanyl-D-glutamyl-meso-2,6-diaminopimeloyl-D-alanyl-D-alanine + UDP + H(+) [RHEA:31227]
Other members. Genes: SAMN05216605_101173 (A0A1G7RKA4), SAMN05216605_101423 (A0A1G7SDR5), mrdA (SAMN05216605_101476, A0A1G7SK43), murJ (SAMN05216605_103377, A0A1G7XSR7), SAMN05216605_105309 (A0A1G8B779), ftsI (SAMN05216605_108279, A0A1G8FQ36), mrdA (SAMN05216605_11680, A0A1G8MVF1), SAMN05216605_11684 (A0A1G8MW45)

Pathway: peptidoglycan biosynthesis (cell wall biogenesis) in Pseudomonas abietaniphila.
